L-tryptophan biosynthesis

Organism: Medicago truncatula
Source: MtruncatulaCyc table of 20230103 (computationally predicted pathway/genome database)

Steps:
1. chorismate + L-glutamine => H+ + anthranilate + L-glutamate + pyruvate (EC 4.1.3.27; ANTHRANSYN-RXN)
   enzyme: anthranilate synthase, encoded by MtrunA17_Chr1g0162011, MtrunA17_Chr1g0211991, MtrunA17_Chr3g0107391, MtrunA17_Chr3g0113261, MtrunA17_Chr3g0116881
2. anthranilate + 5-phospho-α-D-ribose 1-diphosphate => N-(5-phosphoribosyl)-anthranilate + diphosphate (EC 2.4.2.18; PRTRANS-RXN)
   enzyme: anthranilate phosphoribosyl transferase, encoded by MtrunA17_Chr3g0117441, MtrunA17_Chr8g0368061
3. N-(5-phosphoribosyl)-anthranilate => 1-(2-carboxyphenylamino)-1-deoxy-D-ribulose 5-phosphate (EC 5.3.1.24; PRAISOM-RXN)
   enzyme: phosphoribosylanthranilate isomerase, encoded by MtrunA17_Chr3g0095171, MtrunA17_Chr3g0113661
4. H+ + 1-(2-carboxyphenylamino)-1-deoxy-D-ribulose 5-phosphate => (1S,2R)-1-C-(indol-3-yl)glycerol 3-phosphate + CO2 + H2O (EC 4.1.1.48; IGPSYN-RXN)
   enzyme: indole-3-glycerol phosphate synthase, encoded by MtrunA17_Chr5g0438151
5. (1S,2R)-1-C-(indol-3-yl)glycerol 3-phosphate => indole + D-glyceraldehyde 3-phosphate (EC 4.1.2.8; RXN0-2381)
   enzyme: indole-3-glycerol-phosphate lyase, encoded by MtrunA17_Chr3g0097941, MtrunA17_Chr3g0098621, MtrunA17_Chr5g0394121, MtrunA17_Chr6g0456431
   enzyme: indoleglycerol phosphate aldolase, encoded by MtrunA17_Chr7g0260611, MtrunA17_Chr7g0264921
6. L-serine + indole => L-tryptophan + H2O (EC 4.2.1.122; RXN0-2382)
   enzyme: tryptophan synthase (indole-salvaging), encoded by MtrunA17_Chr3g0097941, MtrunA17_Chr3g0098621, MtrunA17_Chr5g0394121, MtrunA17_Chr6g0456431, MtrunA17_Chr7g0260611, MtrunA17_Chr7g0264921

Genes (16): MtrunA17_Chr1g0162011, MtrunA17_Chr1g0211991, MtrunA17_Chr3g0107391, MtrunA17_Chr3g0113261, MtrunA17_Chr3g0116881, MtrunA17_Chr3g0117441, MtrunA17_Chr8g0368061, MtrunA17_Chr3g0095171, MtrunA17_Chr3g0113661, MtrunA17_Chr5g0438151, MtrunA17_Chr3g0097941, MtrunA17_Chr3g0098621, MtrunA17_Chr5g0394121, MtrunA17_Chr6g0456431, MtrunA17_Chr7g0260611, MtrunA17_Chr7g0264921

Identifier: TRPSYN-PWY
Pathway class: L-tryptophan Biosynthesis
Linked pathways: L-serine -> L-serine biosynthesis I; L-glutamine -> L-glutamine biosynthesis I; 5-phospho-α-D-ribose 1-diphosphate -> PRPP biosynthesis
Evidence in the reference record: experimental

Summary (from the reference record of this pathway):
Tryptophan is an essential amino acid. It is synthesized by plants and microbes. The tryptophan biosynthesis pathway in plants is essentially the same as it occurs in microbes[PMID 7640526]. The primary role of the pathway in microbes is to supply tryptophan for protein biosynthesis. In contrast, plants also use the pathway to provide precursors for the synthesis of plant hormone auxin and plant secondary metabolites including glucosinolates and alkaloids. Like its counterpart in microbes, the plant enzyme, anthranilate synthase, catalyzing the first step of the pathway is feed-back regulated by the end product tryptophan[PMID 7972519]. Interestingly, naturally occurring feedback-insensitive anthranilate synthase has been reported in a few plants[PMID 9625706, 16989878]. Expression of the Arabidopsis anthranilate synthase genes is induced by wounding and pathogen infection[PMID 8400875]. The pathway occurs in the chloroplast[PMID 7890741].
